LPS core biosynthesis in Marinobacter nanhaiticus D15-8W

Class: Bacterial outer membrane biogenesis. Proteins placed by automatic annotation (unreviewed entries).

Member: lipid IVA 3-deoxy-D-manno-octulosonic acid transferase (EC 2.4.99.12). Genes: J057_14300 (N6VQU5)
  lipid IVA (E. coli) + CMP-3-deoxy-beta-D-manno-octulosonate = alpha-Kdo-(2->6)-lipid IVA (E. coli) + CMP + H(+) [RHEA:28066]
Member: 3-deoxy-D-manno-octulosonic acid kinase (EC 2.7.1.166). Genes: kdkA (J057_14240, N6WUM1)
  an alpha-Kdo-(2->6)-lipid IVA + ATP = a 4-O-phospho-alpha-Kdo-(2->6)-lipid IVA + ADP + H(+) [RHEA:74271]
